# Fatty acid biosynthesis - Microbacterium paraoxydans
KEGG pathway mpao00061
Organism: Microbacterium paraoxydans (Prokaryotes > Bacteria > Actinomycetota > Microbacterium)
The steps and any description are KEGG's general ones. This genome's genes are matched to them by orthology.
Class: Metabolism > Lipid metabolism

Fatty acid biosynthesis, initiation (module M00082, partly present):
1) Acetyl-CoA <=> Malonyl-CoA. ATP + Acetyl-CoA + HCO3- <=> ADP + Orthophosphate + Malonyl-CoA (R00742, EC 6.4.1.2). Catalysed by acetyl-CoA/propionyl-CoA/long-chain acyl-CoA carboxylase, biotin carboxylase, biotin carboxyl carrier protein: IZR02_01940, IZR02_11380.
2) Malonyl-CoA => Malonyl-[acyl-carrier protein]. Malonyl-CoA + Acyl-carrier protein <=> CoA + Malonyl-[acyl-carrier protein] (R01626, EC 2.3.1.39). Catalysed by [acyl-carrier-protein] S-malonyltransferase: IZR02_09105.
3) From the substrate of step 1: Acetyl-CoA => Acetyl-[acyl-carrier protein]. Reaction R01624. No gene is listed for this step.
4) Acetyl-[acyl-carrier protein] + Malonyl-[acyl-carrier protein] => Acetoacetyl-[acp]. Acetyl-[acyl-carrier protein] + Malonyl-[acyl-carrier protein] <=> Acetoacetyl-[acp] + CO2 + Acyl-carrier protein (R04355, EC 2.3.1.179). Catalysed by 3-oxoacyl-[acyl-carrier-protein] synthase II: IZR02_09120.
* Alternative to steps 3-4: Acetyl-CoA + Malonyl-[acyl-carrier protein] => Acetoacetyl-[acp]. Acetyl-CoA + Malonyl-[acyl-carrier protein] <=> Acetoacetyl-[acp] + CoA + CO2 (R10707, EC 2.3.1.180). Catalysed by 3-oxoacyl-[acyl-carrier-protein] synthase III: IZR02_09110.

Further reactions:
* Acetoacetyl-[acp] <=> (3R)-3-Hydroxybutanoyl-[acyl-carrier protein]. (3R)-3-Hydroxybutanoyl-[acyl-carrier protein] + NADP+ <=> Acetoacetyl-[acp] + NADPH + H+ (R04533, EC 1.1.1.100). Catalysed by 3-oxoacyl-[acyl-carrier protein] reductase: IZR02_01095, IZR02_01120, IZR02_04815, IZR02_09190.
* Butyryl-[acp] + Malonyl-[acyl-carrier protein] => 3-Oxohexanoyl-[acp]. Butyryl-[acp] + Malonyl-[acyl-carrier protein] <=> 3-Oxohexanoyl-[acp] + CO2 + Acyl-carrier protein (R04952, EC 2.3.1.179). Catalysed by 3-oxoacyl-[acyl-carrier-protein] synthase II: IZR02_09120.
* 3-Oxohexanoyl-[acp] <=> (3R)-3-Hydroxyhexanoyl-[acyl-carrier protein]. (3R)-3-Hydroxyhexanoyl-[acyl-carrier protein] + NADP+ <=> 3-Oxohexanoyl-[acp] + NADPH + H+ (R04953, EC 1.1.1.100). Catalysed by 3-oxoacyl-[acyl-carrier protein] reductase: IZR02_01095, IZR02_01120, IZR02_04815, IZR02_09190.
* Hexanoyl-[acp] + Malonyl-[acyl-carrier protein] => 3-Oxooctanoyl-[acp]. Hexanoyl-[acp] + Malonyl-[acyl-carrier protein] <=> 3-Oxooctanoyl-[acp] + CO2 + Acyl-carrier protein (R04957, EC 2.3.1.179). Catalysed by 3-oxoacyl-[acyl-carrier-protein] synthase II: IZR02_09120.
* 3-Oxooctanoyl-[acp] <=> (3R)-3-Hydroxyoctanoyl-[acyl-carrier protein]. (3R)-3-Hydroxyoctanoyl-[acyl-carrier protein] + NADP+ <=> 3-Oxooctanoyl-[acp] + NADPH + H+ (R04536, EC 1.1.1.100). Catalysed by 3-oxoacyl-[acyl-carrier protein] reductase: IZR02_01095, IZR02_01120, IZR02_04815, IZR02_09190.
* Octanoyl-[acp] + Malonyl-[acyl-carrier protein] => 3-Oxodecanoyl-[acp]. Octanoyl-[acp] + Malonyl-[acyl-carrier protein] <=> 3-Oxodecanoyl-[acp] + CO2 + Acyl-carrier protein (R04960, EC 2.3.1.179). Catalysed by 3-oxoacyl-[acyl-carrier-protein] synthase II: IZR02_09120.
* 3-Oxodecanoyl-[acp] <=> (3R)-3-Hydroxydecanoyl-[acyl-carrier protein]. (3R)-3-Hydroxydecanoyl-[acyl-carrier protein] + NADP+ <=> 3-Oxodecanoyl-[acp] + NADPH (R04534, EC 1.1.1.100). Catalysed by 3-oxoacyl-[acyl-carrier protein] reductase: IZR02_01095, IZR02_01120, IZR02_04815, IZR02_09190.
* Decanoyl-[acp] + Malonyl-[acyl-carrier protein] => 3-Oxododecanoyl-[acp]. Decanoyl-[acp] + Malonyl-[acyl-carrier protein] <=> 3-Oxododecanoyl-[acp] + CO2 + Acyl-carrier protein (R04963, EC 2.3.1.179). Catalysed by 3-oxoacyl-[acyl-carrier-protein] synthase II: IZR02_09120.
* 3-Oxododecanoyl-[acp] <=> (3R)-3-Hydroxydodecanoyl-[acyl-carrier protein]. (3R)-3-Hydroxydodecanoyl-[acyl-carrier protein] + NADP+ <=> 3-Oxododecanoyl-[acp] + NADPH + H+ (R04964, EC 1.1.1.100). Catalysed by 3-oxoacyl-[acyl-carrier protein] reductase: IZR02_01095, IZR02_01120, IZR02_04815, IZR02_09190.
* Dodecanoyl-[acyl-carrier protein] + Malonyl-[acyl-carrier protein] => 3-Oxotetradecanoyl-[acp]. Dodecanoyl-[acyl-carrier protein] + Malonyl-[acyl-carrier protein] <=> 3-Oxotetradecanoyl-[acp] + CO2 + Acyl-carrier protein (R04726, EC 2.3.1.179). Catalysed by 3-oxoacyl-[acyl-carrier-protein] synthase II: IZR02_09120.
* 3-Oxotetradecanoyl-[acp] <=> (3R)-3-Hydroxytetradecanoyl-[acyl-carrier protein]. (3R)-3-Hydroxytetradecanoyl-[acyl-carrier protein] + NADP+ <=> 3-Oxotetradecanoyl-[acp] + NADPH + H+ (R04566, EC 1.1.1.100). Catalysed by 3-oxoacyl-[acyl-carrier protein] reductase: IZR02_01095, IZR02_01120, IZR02_04815, IZR02_09190.
* Tetradecanoyl-[acp] + Malonyl-[acyl-carrier protein] => 3-Oxohexadecanoyl-[acp]. Tetradecanoyl-[acp] + Malonyl-[acyl-carrier protein] <=> 3-Oxohexadecanoyl-[acp] + CO2 + Acyl-carrier protein (R04968, EC 2.3.1.179). Catalysed by 3-oxoacyl-[acyl-carrier-protein] synthase II: IZR02_09120.
* 3-Oxohexadecanoyl-[acp] <=> (3R)-3-Hydroxypalmitoyl-[acyl-carrier protein]. (3R)-3-Hydroxypalmitoyl-[acyl-carrier protein] + NADP+ <=> 3-Oxohexadecanoyl-[acp] + NADPH + H+ (R04543, EC 1.1.1.100). Catalysed by 3-oxoacyl-[acyl-carrier protein] reductase: IZR02_01095, IZR02_01120, IZR02_04815, IZR02_09190.
* Hexadecanoic acid => Palmitoyl-CoA. ATP + Hexadecanoic acid + CoA <=> AMP + Palmitoyl-CoA + Diphosphate (R01280, EC 6.2.1.3). Catalysed by long-chain-fatty-acid---CoA ligase: IZR02_00720, IZR02_07720, IZR02_10370.
* Acyl-[acyl-carrier protein] + Malonyl-[acyl-carrier protein] => 3-Oxoacyl-[acyl-carrier protein]. Acyl-[acyl-carrier protein] + Malonyl-[acyl-carrier protein] <=> 3-Oxoacyl-[acyl-carrier protein] + CO2 + Acyl-carrier protein (R02768, EC 2.3.1.179). Catalysed by 3-oxoacyl-[acyl-carrier-protein] synthase II: IZR02_09120.
* 3-Oxoacyl-[acyl-carrier protein] <=> (3R)-3-Hydroxyacyl-[acyl-carrier protein]. (3R)-3-Hydroxyacyl-[acyl-carrier protein] + NADP+ <=> 3-Oxoacyl-[acyl-carrier protein] + NADPH + H+ (R02767, EC 1.1.1.100). Catalysed by 3-oxoacyl-[acyl-carrier protein] reductase: IZR02_01095, IZR02_01120, IZR02_04815, IZR02_09190.
* Hexadecanoyl-[acp] + Malonyl-[acyl-carrier protein] => 3-Oxostearoyl-[acp]. Hexadecanoyl-[acp] + Malonyl-[acyl-carrier protein] <=> 3-Oxostearoyl-[acp] + Acyl-carrier protein + CO2 (R07762, EC 2.3.1.179). Catalysed by 3-oxoacyl-[acyl-carrier-protein] synthase II: IZR02_09120.
* 3-Oxostearoyl-[acp] <=> (3R)-3-Hydroxyoctadecanoyl-[acyl-carrier protein]. 3-Oxostearoyl-[acp] + NADPH + H+ <=> (3R)-3-Hydroxyoctadecanoyl-[acyl-carrier protein] + NADP+ (R07763, EC 1.1.1.100). Catalysed by 3-oxoacyl-[acyl-carrier protein] reductase: IZR02_01095, IZR02_01120, IZR02_04815, IZR02_09190.
* Long-chain fatty acid => Long-chain acyl-CoA. ATP + Long-chain fatty acid + CoA <=> AMP + Diphosphate + Long-chain acyl-CoA (R00390, EC 6.2.1.3). Catalysed by long-chain-fatty-acid---CoA ligase: IZR02_00720, IZR02_07720, IZR02_10370.

Other genes on the map:
* IZR02_09115: acyl carrier protein [K02078]

Modules complete in this genome:
* beta-Oxidation, acyl-CoA synthesis (M00086)
